Teichoic acid biosynthesis - Thiothrix subterranea
KEGG pathway tsb00552
Organism: Thiothrix subterranea (Prokaryotes > Bacteria > other Gammaproteobacteria > Thiothrix)
Genes are placed on KEGG's reference pathway by orthology. The organism may not use every step.
Class: Metabolism > Glycan biosynthesis and metabolism

## Reactions
di-trans,poly-cis-Undecaprenyl diphosphate => di-trans,poly-cis-Undecaprenyl phosphate. di-trans,poly-cis-Undecaprenyl diphosphate + H2O <=> di-trans,poly-cis-Undecaprenyl phosphate + Orthophosphate (R05627, EC 3.6.1.27). Catalysed by undecaprenyl-diphosphatase: HMY34_14520; undecaprenyl-diphosphatase: HMY34_17985.
UDP-N-acetyl-D-glucosamine + di-trans,poly-cis-Undecaprenyl phosphate => N-Acetyl-alpha-D-glucosaminyl-diphospho-ditrans,octacis-undecaprenol. UDP-N-acetyl-D-glucosamine + di-trans,poly-cis-Undecaprenyl phosphate <=> N-Acetyl-alpha-D-glucosaminyl-diphospho-ditrans,octacis-undecaprenol + UMP (R12859, EC 2.7.8.33). Catalysed by UDP-GlcNAc:undecaprenyl-phosphate/decaprenyl-phosphate GlcNAc-1-phosphate transferase: wecA (HMY34_06400), HMY34_08610.
N-Acetyl-alpha-D-glucosaminyl-diphospho-ditrans,octacis-undecaprenol + UDP-N-acetyl-D-mannosamine => N-Acetyl-beta-D-mannosaminyl-(1->4)-N-acetyl-alpha-D-glucosaminyl-diphospho-ditrans,octacis-undecaprenol. UDP-N-acetyl-D-mannosamine + N-Acetyl-alpha-D-glucosaminyl-diphospho-ditrans,octacis-undecaprenol <=> N-Acetyl-beta-D-mannosaminyl-(1->4)-N-acetyl-alpha-D-glucosaminyl-diphospho-ditrans,octacis-undecaprenol + UDP (R06129, EC 2.4.1.187). Catalysed by N-acetylglucosaminyldiphosphoundecaprenol N-acetyl-beta-D-mannosaminyltransferase: HMY34_05550.
UDP-N-acetyl-alpha-D-glucosamine => UDP-2-acetamido-4-dehydro-2,6-dideoxyglucose. UDP-N-acetyl-alpha-D-glucosamine <=> UDP-2-acetamido-4-dehydro-2,6-dideoxyglucose + H2O (R10266, EC 4.2.1.135). Catalysed by UDP-N-acetylglucosamine 4,6-dehydratase: HMY34_14655.
UDP-D-glucose + 1,2-Diacyl-sn-glycerol => alpha-Glc-DAG. UDP-D-glucose + 1,2-Diacyl-sn-glycerol <=> UDP + alpha-Glc-DAG (R12902, EC 2.4.1.337). Catalysed by 1,2-diacylglycerol 3-alpha-glucosyltransferase: HMY34_17975.
